Organism: Homo sapiens
Source: HumanCyc 17.1
This pathway was predicted computationally in this organism.

Reaction steps:
1. L-alanine + glyoxylate <=> glycine + pyruvate (EC 2.6.1.44)
   enzyme: Alanine--glyoxylate aminotransferase 2, mitochondrial, encoded by AGXT2; located in mitochondrion
   enzyme: Serine--pyruvate aminotransferase, encoded by AGXT; located in peroxisome

Genes (2): AGXT2, AGXT

Pathway name: glycine biosynthesis III

Identifier: GLYSYN-ALA-PWY
Pathway class: Glycine Biosynthesis
Evidence: computational
